Pyruvate metabolism - Aquimarina muelleri
KEGG pathway amue00620
Organism: Aquimarina muelleri (Prokaryotes > Bacteria > Bacteroidota > Aquimarina)
Derived from the reference map by orthology, which does not show that the pathway is active here.
Only part of this genome's gene assignments is listed here.
Class: Metabolism > Carbohydrate metabolism

CAM (Crassulacean acid metabolism), dark (module M00168, complete in this genome)
1) Phosphoenolpyruvate + CO2 => Oxaloacetate. Orthophosphate + Oxaloacetate <=> H2O + Phosphoenolpyruvate + CO2 (R00345, EC 4.1.1.31). Catalysed by phosphoenolpyruvate carboxylase: ACSTS3_06730.
2) Oxaloacetate <=> (S)-Malate. (S)-Malate + NAD+ <=> Oxaloacetate + NADH + H+ (R00342, EC 1.1.1.37). Catalysed by malate dehydrogenase: mdh (ACSTS3_12305).

Further reactions
- Pyruvate + Thiamin diphosphate => 2-(alpha-Hydroxyethyl)thiamine diphosphate. Pyruvate + Thiamin diphosphate <=> 2-(alpha-Hydroxyethyl)thiamine diphosphate + CO2 (R00014, EC 1.2.4.1). Catalysed by pyruvate dehydrogenase E1 component subunit alpha: pdhA (ACSTS3_00415).
- 2-(alpha-Hydroxyethyl)thiamine diphosphate + Enzyme N6-(lipoyl)lysine <=> [Dihydrolipoyllysine-residue acetyltransferase] S-acetyldihydrolipoyllysine + Thiamin diphosphate (R03270, EC 1.2.4.1). Catalysed by pyruvate dehydrogenase E1 component subunit alpha: pdhA.
- Enzyme N6-(dihydrolipoyl)lysine <=> Enzyme N6-(lipoyl)lysine. Enzyme N6-(dihydrolipoyl)lysine + NAD+ <=> Enzyme N6-(lipoyl)lysine + NADH + H+ (R07618, EC 1.8.1.4). Catalysed by dihydrolipoyl dehydrogenase: lpdA (ACSTS3_03370), lpdA (ACSTS3_05915).
- Acetyl-CoA <=> Acetyl phosphate. Acetyl-CoA + Orthophosphate <=> CoA + Acetyl phosphate (R00230, EC 2.3.1.8). Catalysed by phosphate acetyltransferase: pta (ACSTS3_04595).
- Phosphoenolpyruvate => Pyruvate. ATP + Pyruvate <=> ADP + Phosphoenolpyruvate (R00200, EC 2.7.1.40). Catalysed by pyruvate kinase: pyk (ACSTS3_18165).
- Acetate <=> Acetyl adenylate. ATP + Acetate <=> Diphosphate + Acetyl adenylate (R00316, EC 6.2.1.1). Catalysed by acetyl-CoA synthetase: acs (ACSTS3_04355).
- Acetyl adenylate <=> Acetyl-CoA. Acetyl adenylate + CoA <=> AMP + Acetyl-CoA (R00236, EC 6.2.1.1). Catalysed by acetyl-CoA synthetase: acs.
- Pyruvate => Oxaloacetate. ATP + Pyruvate + HCO3- <=> ADP + Orthophosphate + Oxaloacetate (R00344, EC 6.4.1.1). Catalysed by pyruvate carboxylase subunit A: accC (ACSTS3_07505).
- Acetyl-CoA => Malonyl-CoA. ATP + Acetyl-CoA + HCO3- <=> ADP + Orthophosphate + Malonyl-CoA (R00742, EC 6.4.1.2). Catalysed by acetyl-CoA carboxylase, biotin carboxylase subunit: accC (ACSTS3_18440); acetyl-CoA carboxylase carboxyl transferase subunit beta: accD (ACSTS3_12795); acetyl-CoA carboxylase biotin carboxyl carrier protein: accB (ACSTS3_18445).
- Oxaloacetate <=> Phosphoenolpyruvate. ATP + Oxaloacetate <=> ADP + Phosphoenolpyruvate + CO2 (R00341, EC 4.1.1.49). Catalysed by phosphoenolpyruvate carboxykinase (ATP): pckA (ACSTS3_19955).
- Phosphoenolpyruvate => Pyruvate. Nucleoside triphosphate + Pyruvate <=> NDP + Phosphoenolpyruvate (R02320, EC 2.7.1.40). Catalysed by pyruvate kinase: pyk.
- (S)-Malate <=> Fumarate. (S)-Malate <=> Fumarate + H2O (R01082, EC 4.2.1.2). Catalysed by fumarate hydratase, class II: fumC (ACSTS3_04885).

Modules complete in this genome
- Phosphate acetyltransferase-acetate kinase pathway, acetyl-CoA => acetate (M00579)
- CAM (Crassulacean acid metabolism), dark (M00168)
